Organism: Thomasclavelia cocleata. Proteins placed by automatic annotation (unreviewed entries).

Sub-pathway: chorismate from D-erythrose 4-phosphate and phosphoenolpyruvate
Step 2 of 7: 3-dehydroquinate synthase (EC 4.2.3.4). Genes: aroB (SAMN04489758_1112, A0A1I0EFC7)
  7-phospho-2-dehydro-3-deoxy-D-arabino-heptonate = 3-dehydroquinate + phosphate [RHEA:21968]
Step 3 of 7: 3-dehydroquinate dehydratase (EC 4.2.1.10). Genes: aroD (SAMN04489758_10755, A0A1I0DS90)
  3-dehydroquinate = 3-dehydroshikimate + H2O [RHEA:21096]
Step 4 of 7: shikimate dehydrogenase (NADP(+)) (EC 1.1.1.25). Genes: aroE (SAMN04489758_12411, A0A1I0G019)
  shikimate + NADP(+) = 3-dehydroshikimate + NADPH + H(+) [RHEA:17737]
Step 5 of 7: shikimate kinase (EC 2.7.1.71). Genes: aroK (SAMN04489758_1116, A0A1I0EFU5)
  shikimate + ATP = 3-phosphoshikimate + ADP + H(+) [RHEA:13121]
Step 6 of 7: 3-phosphoshikimate 1-carboxyvinyltransferase (EC 2.5.1.19). Genes: aroA (SAMN04489758_1113, A0A1I0EEM8)
  3-phosphoshikimate + phosphoenolpyruvate = 5-O-(1-carboxyvinyl)-3-phosphoshikimate + phosphate [RHEA:21256]
Step 7 of 7: chorismate synthase (EC 4.2.3.5). Genes: aroC (SAMN04489758_1114, A0A1I0EFG9)
  5-O-(1-carboxyvinyl)-3-phosphoshikimate = chorismate + phosphate [RHEA:21020]

Pathway: chorismate biosynthesis (metabolic intermediate biosynthesis) in Thomasclavelia cocleata.
